Organism: Oryza brachyantha
Source: MapMan bin assignment (PLAZA 5.0)

Genes assigned to this bin (1):
- LOC102708639 (actin-related protein 4)

MapMan bin: Chromatin organisation > nucleosome remodeling > SWR1 chromatin remodeling complex > SWR1/NuA4-complexes shared module > component ARP4
Identifier: 12.4.4.7.1
Parent bin: Chromatin organisation > nucleosome remodeling > SWR1 chromatin remodeling complex > SWR1/NuA4-complexes shared module
